CTP biosynthesis via de novo pathway in Roseovarius indicus

Class: Pyrimidine metabolism. Proteins placed by automatic annotation (unreviewed entries).

Sub-pathway: UDP from UMP (UMPK route)
Step 1 of 1: UMP kinase (EC 2.7.4.22). Genes: pyrH (XM52_09235, A0A0T5PAX2)
  UMP + ATP = UDP + ADP [RHEA:24400]

Sub-pathway: CTP from UDP
Step 2 of 2: CTP synthase (glutamine hydrolyzing) (EC 6.3.4.2). Genes: pyrG (XM52_19610, A0A0T5P5Z0)
  UTP + L-glutamine + ATP + H2O = CTP + L-glutamate + ADP + phosphate + 2 H(+) [RHEA:26426]
  L-glutamine + H2O = L-glutamate + NH4(+) [RHEA:15889]
  UTP + NH4(+) + ATP = CTP + ADP + phosphate + 2 H(+) [RHEA:16597]
